L-tryptophan biosynthesis in Anaeromyxobacter dehalogenans 2CP-1

Class: Amino-acid biosynthesis. Proteins placed by automatic annotation (unreviewed entries).

Sub-pathway: L-tryptophan from chorismate
Step 3 of 5: phosphoribosylanthranilate isomerase (EC 5.3.1.24). Genes: trpF (A2cp1_4199, B8JAL7)
  N-(5-phospho-beta-D-ribosyl)anthranilate = 1-(2-carboxyphenylamino)-1-deoxy-D-ribulose 5-phosphate [RHEA:21540]
Step 4 of 5: indole-3-glycerol-phosphate synthase (EC 4.1.1.48). Genes: trpC (A2cp1_4198, B8JAL6)
  1-(2-carboxyphenylamino)-1-deoxy-D-ribulose 5-phosphate + H(+) = (1S,2R)-1-C-(indol-3-yl)glycerol 3-phosphate + CO2 + H2O [RHEA:23476]
Step 5 of 5: tryptophan synthase (EC 4.2.1.20). Genes: trpB (A2cp1_3889, B8J7N2), trpB (A2cp1_4200, B8JAL8), trpA (A2cp1_4201, B8JAL9)
  (1S,2R)-1-C-(indol-3-yl)glycerol 3-phosphate + L-serine = D-glyceraldehyde 3-phosphate + L-tryptophan + H2O [RHEA:10532]
